# Nitrogen metabolism - Rouxiella badensis subsp. acadiensis
KEGG pathway rbad00910
Organism: Rouxiella badensis subsp. acadiensis (Prokaryotes > Bacteria > Enterobacteria > Rouxiella)
Projected from a reference pathway through KEGG orthologs, so not all of it need apply to this organism.
Class: Metabolism > Energy metabolism

The biological process of the nitrogen cycle is a complex interplay among many microorganisms catalyzing different reactions, where nitrogen is found in various oxidation states ranging from +5 in nitrate to -3 in ammonia. The core nitrogen cycle involves four reduction pathways and two oxidation pathways. Nitrogen fixation is the process of reducing atmospheric molecular nitrogen to ammonia, a biologically useful reduced form incorporated into amino acids and other vital compounds. The ability of fixing atmospheric nitrogen by the nitrogenase enzyme complex is present in restricted prokaryotes (diazotrophs). The other reduction pathways are assimilatory nitrate reduction and dissimilatory nitrate reduction both for conversion to ammonia, and denitrification. Denitrification is a respiration in which nitrate or nitrite is reduced as a terminal electron acceptor under low oxygen or anoxic conditions, producing gaseous nitrogen compounds (N2, NO and N2O) to the atmosphere. The two oxidation pathways are nitrification and anaerobic ammonium oxidation (anammox). Nitrification is the oxidation of ammonia (NH3) with oxygen into nitrite followed by the oxidation of nitrite into nitrate. The first step is performed by ammonia-oxidizing microorganisms (e.g., Nitrosomonas and Nitrosococcus) and the second step by nitrite-oxidizing microorganisms (e.g., Nitrobacter). Anammox is a biochemical process of oxidizing ammonium (NH4+) into dinitrogen gas (N2) using nitrite as an electron acceptor. It occurs in the anammoxosome, a membrane bound compartment inside the cytoplasm, of anammox bacteria (e.g., Planctomycetes).

Dissimilatory nitrate reduction, nitrate => ammonia (module M00530, complete in this genome):
Step 1: Nitrate => Nitrite. Nitrite + Acceptor + H2O <=> Nitrate + Reduced acceptor (R00798, EC 1.7.99.-). Catalysed by nitrate reductase / nitrite oxidoreductase, alpha subunit: H2866_16740; nitrate reductase / nitrite oxidoreductase, beta subunit: narH (H2866_16745); nitrate reductase gamma subunit: narI (H2866_16755). Alternatively: Nitrate + Hydroquinone <=> Nitrite + Quinone + H2O (R09497, EC 1.7.5.1). Catalysed by nitrate reductase / nitrite oxidoreductase, alpha subunit: H2866_16740; nitrate reductase / nitrite oxidoreductase, beta subunit: narH; nitrate reductase gamma subunit: narI.
Step 2: Nitrite => Ammonia. Ammonia + 3 NAD+ + 2 H2O <=> Nitrite + 3 NADH + 3 H+ (R00787, EC 1.7.1.15). Catalysed by nitrite reductase (NADH) large subunit: nirB (H2866_06770); nitrite reductase (NADH) small subunit: nirD (H2866_06775).

Further reactions:
- Ammonia => L-Glutamine. ATP + L-Glutamate + Ammonia <=> ADP + Orthophosphate + L-Glutamine (R00253, EC 6.3.1.2). Catalysed by glutamine synthetase: glnA (H2866_08315), glnT (H2866_16905).
- L-Glutamate <=> Ammonia. L-Glutamate + NAD+ + H2O <=> 2-Oxoglutarate + Ammonia + NADH + H+ (R00243, EC 1.4.1.3). Catalysed by glutamate dehydrogenase (NAD(P)+): H2866_19240, H2866_21540.
- L-Glutamate <=> Ammonia. L-Glutamate + NADP+ + H2O <=> 2-Oxoglutarate + Ammonia + NADPH + H+ (R00248, EC 1.4.1.13, 1.4.1.3). Catalysed by glutamate dehydrogenase (NAD(P)+): H2866_19240, H2866_21540; glutamate synthase (NADPH) large chain: gltB (H2866_10270); glutamate synthase (NADPH) small chain: H2866_10265.
- L-Glutamine => L-Glutamate. 2 L-Glutamate + NADP+ <=> L-Glutamine + 2-Oxoglutarate + NADPH + H+ (R00114, EC 1.4.1.13). Catalysed by glutamate synthase (NADPH) large chain: gltB; glutamate synthase (NADPH) small chain: H2866_10265.
- CO2 => HCO3-. HCO3- + H+ <=> CO2 + H2O (R10092, EC 4.2.1.1). Catalysed by carbonic anhydrase: H2866_10645, can (H2866_11340).
- Nitrile => Ammonia. Nitrile + 2 H2O <=> Carboxylate + Ammonia (R00540, EC 3.5.5.1). Catalysed by nitrilase: H2866_09800.

Other genes on the map:
- H2866_16830: NarK family nitrate/nitrite MFS transporter [K02575]

Compounds on the reference map, across all species:
Oxygen; CO2; Ammonia; L-Glutamate; Formate; L-Glutamine; Nitrite; Carbamoyl phosphate; Hydroxylamine; Nitrate; HCO3-; Formamide; Nitric oxide; Nitrogen; Nitrile; Nitrous oxide; Cyanate; Carbamate; Hydrazine; Nitroalkane

Modules complete in this genome:
- Dissimilatory nitrate reduction, nitrate => ammonia (M00530)

Related pathways:
- Arginine biosynthesis; Alanine, aspartate and glutamate metabolism; Cyanoamino acid metabolism; Glyoxylate and dicarboxylate metabolism; Methane metabolism; Carbon fixation pathways in prokaryotes
